Isopentenyl diphosphate biosynthesis via mevalonate pathway in Lactobacillus amylolyticus DSM 11664

Class: Isoprenoid biosynthesis. Proteins placed by automatic annotation (unreviewed entries).

Other members. Genes: mvk (HMPREF0493_0015, D4YR87), HMPREF0493_0017 (D4YR89)
